157792.3 (emmamglass/ProbioticsAndWomensHealth): Geraniol degradation
Organism: Halopseudomonas xiamenensis
8 reactions and 18 genes.
The model file names no subsystems; reactions are grouped by the subsystem or pathway that their identifiers have in BiGG, VMH, KEGG or MetaCyc, so a group may be only a fragment of its pathway.
Identifiers like azd:CDA09_09645 are KEGG genes, often of other species, which seem to stand in for this genome's matching genes.

reaction | equation | compartment | EC | gene rule | PMID
rxn07882_c: 3-hydroxy-5-methylhex-4-enoyl-CoA hydro-lyase | (2E)-5-Methylhexa-2,4-dienoyl-CoA + H2O <-> 3-Hydroxy-5-methylhex-4-enoyl-CoA | cytosol | 4.2.1.-, 4.2.1.17 | azd:CDA09_09645 or thu:AC731_008500 or nov:TQ38_024300 or pkc:PKB_2005 or pdr:H681_10490 or pbm:CL52_12030 or psil:PMA3_11605 or psc:A458_11210 or azt:TSH58p_04115 or hch:HCH_01573 | -
rxn07883_c: 3-hydroxy-5-methylhex-4-enoyl-CoA:NAD+ oxidoreductase | NAD + 3-Hydroxy-5-methylhex-4-enoyl-CoA <-> 5-Methyl-3-oxo-4-hexenoyl-CoA + NADH + H+ | cytosol | 1.1.1.35 | pbm:CL52_12030 | -
rxn07884_c: 3-methylcrotonyl-CoA:acetyl-CoA C-acyltransferase | 5-Methyl-3-oxo-4-hexenoyl-CoA + CoA <-> Acetyl-CoA + Dimethylacryloyl-CoA | cytosol | 2.3.1.-, 2.3.1.16 | psj:PSJM300_06760 or mad:HP15_49 or mhc:MARHY0270 | -
rxn07880_c: 7-methyl-3-oxo-6-octenoyl-CoA:acetyl-CoA C-acyltransferase | 7-Methyl-3-oxo-6-octenoyl-CoA + CoA <-> 5-Methylhex-4-enoyl-CoA + Acetyl-CoA | cytosol | 2.3.1.-, 2.3.1.16 | psj:PSJM300_06760 or mad:HP15_49 or mhc:MARHY0270 | -
rxn07879_c: 3-Hydroxy-3-(4-Methylpent-3-En-1-Yl)Glutaryl-Coa Acetate-Lyase (7-Methyl-3-Oxooct-6-Enoyl-Coa-Forming) | 3-Hydroxy-3-(4-methylpent-3-en-1-yl)glutaryl-CoA <-> 7-Methyl-3-oxo-6-octenoyl-CoA + Acetate | cytosol | 4.1.3.26, 4.1.3.4 | pdr:H681_11420 or palc:A0T30_12660 or dko:I596_2211 | -
rxn07876_c: rxn07876 | (R)-(+)-Citronellal + H2O + NAD <-> Citronellate + NADH + 2 H+ | cytosol | 1.2.1.- | sus:Acid_1784 | -
rxn07877_c: citronellyl-CoA ligase | Citronellate + ATP + CoA -> Citronellyl-CoA + PPi + AMP + H+ | cytosol | 6.2.1.- | loki:Lokiarch_43290 | -
rxn07885_c: rxn07885 | (S)-(-)-Citronellal + H2O + NAD <-> NADH + 2 H+ + Citronellate | cytosol | 1.2.1.- | sus:Acid_1784 | -

Genes: azd:CDA09_09645, thu:AC731_008500, nov:TQ38_024300, pkc:PKB_2005, pdr:H681_10490, pbm:CL52_12030, psil:PMA3_11605, psc:A458_11210, azt:TSH58p_04115, hch:HCH_01573, psj:PSJM300_06760, mad:HP15_49, mhc:MARHY0270, pdr:H681_11420, palc:A0T30_12660, dko:I596_2211, loki:Lokiarch_43290, sus:Acid_1784